Carotenoid biosynthesis - Ignavibacterium album
KEGG pathway ial00906
Organism: Ignavibacterium album (Prokaryotes > Bacteria > Ignavibacteriota > Ignavibacterium)
Projected from a reference pathway through KEGG orthologs, so not all of it need apply to this organism.
Class: Metabolism > Metabolism of terpenoids and polyketides

Lycopene biosynthesis, geranylgeranyl-PP => lycopene (module M00097, complete in this genome)
1) Geranylgeranyl diphosphate => Prephytoene diphosphate. 2 Geranylgeranyl diphosphate <=> Diphosphate + Prephytoene diphosphate (R02065, EC 2.5.1.32). Catalysed by 15-cis-phytoene synthase: IALB_0398, crtB (IALB_1923).
2) Prephytoene diphosphate => 15-cis-Phytoene. Prephytoene diphosphate <=> Diphosphate + 15-cis-Phytoene (R04218, EC 2.5.1.32). Catalysed by 15-cis-phytoene synthase: IALB_0398, crtB.
3) 15-cis-Phytoene => 15,9'-dicis-Phytofluene. Reaction R09653. No gene is listed for this step.
4) 15,9'-dicis-Phytofluene => 9,15,9'-tricis-zeta-Carotene. Reaction R09654. No gene is listed for this step.
5) 9,15,9'-tricis-zeta-Carotene => 9,9'-dicis-zeta-Carotene. Reaction R09655. No gene is listed for this step.
6) 9,9'-dicis-zeta-Carotene => 7,9,9'-tricis-Neurosporene. Reaction R09656. No gene is listed for this step.
7) 7,9,9'-tricis-Neurosporene => 7,9,7',9'-tetracis-Lycopene. Reaction R09658. No gene is listed for this step.
8) 7,9,7',9'-tetracis-Lycopene => Lycopene. Reaction R07512. No gene is listed for this step.
9) From the product of step 2: 15-cis-Phytoene => all-trans-Phytofluene. 15-cis-Phytoene + Acceptor <=> all-trans-Phytofluene + Reduced acceptor (R09692, EC 1.3.99.28, 1.3.99.29, 1.3.99.31). Catalysed by phytoene desaturase: crtI (IALB_0399).
10) all-trans-Phytofluene => all-trans-zeta-Carotene. all-trans-Phytofluene + Acceptor <=> all-trans-zeta-Carotene + Reduced acceptor (R04787, EC 1.3.99.28, 1.3.99.29, 1.3.99.31). Catalysed by phytoene desaturase: crtI.
11) all-trans-zeta-Carotene => all-trans-Neurosporene. all-trans-zeta-Carotene + Reduced acceptor + Oxygen <=> all-trans-Neurosporene + 2 H2O + Acceptor (R04798, EC 1.3.99.26, 1.3.99.28, 1.3.99.31). Catalysed by phytoene desaturase: crtI.
12) all-trans-Neurosporene => Lycopene. all-trans-Neurosporene + Reduced acceptor + Oxygen <=> Lycopene + Acceptor + 2 H2O (R04800, EC 1.3.99.26, 1.3.99.31). Catalysed by phytoene desaturase: crtI.

Further reactions
* 4,4'-Diaponeurosporen-4-al => 4,4'-Diaponeurosporenic acid. 4,4'-Diaponeurosporen-4-al + Reduced acceptor + Oxygen <=> 4,4'-Diaponeurosporenic acid + Acceptor + H2O (R09728, EC 1.2.99.-). Catalysed by diapolycopene oxygenase: crtI (IALB_0396).
* beta-Carotene => Echinenone. beta-Carotene + 2 Reduced acceptor + 2 Oxygen <=> Echinenone + 2 Acceptor + 3 H2O (R05345, EC 1.14.99.63). Catalysed by beta-carotene/zeaxanthin 4-ketolase: IALB_0392.
* Echinenone => Canthaxanthin. Echinenone + 2 Reduced acceptor + 2 Oxygen <=> Canthaxanthin + 2 Acceptor + 3 H2O (R07563, EC 1.14.99.63). Catalysed by beta-carotene/zeaxanthin 4-ketolase: IALB_0392.
* Prephytoene diphosphate => 15-cis-Phytoene. Prephytoene diphosphate <=> all-trans-Phytoene + Diphosphate (R07270, EC 2.5.1.32). Catalysed by 15-cis-phytoene synthase: IALB_0398, crtB.
* 4,4'-Diaponeurosporene => 4,4'-Diaponeurosporenic acid. 4,4'-Diaponeurosporene + 3 Reduced acceptor + 3 Oxygen <=> 4,4'-Diaponeurosporenic acid + 3 Acceptor + 4 H2O (R07654). Catalysed by diapolycopene oxygenase: crtI.
* 4,4'-Diapolycopene => 4,4'-Diapolycopenedial. 4,4'-Diapolycopene + 4 Reduced acceptor + 4 Oxygen <=> 4,4'-Diapolycopenedial + 4 Acceptor + 6 H2O (R09671, EC 1.14.99.44). Catalysed by diapolycopene oxygenase: crtI.
* (3R,2'S)-Myxol 2'-alpha-L-fucoside => (3S,2'S)-4-Ketomyxol 2'-alpha-L-fucoside. (3R,2'S)-Myxol 2'-alpha-L-fucoside + 2 Reduced acceptor + 2 Oxygen <=> (3S,2'S)-4-Ketomyxol 2'-alpha-L-fucoside + 2 Acceptor + 3 H2O (R07557, EC 1.14.99.64). Catalysed by beta-carotene/zeaxanthin 4-ketolase: IALB_0392.
* 3'-Hydroxyechinenone => Phoenicoxanthin. 3'-Hydroxyechinenone + 2 Reduced acceptor + 2 Oxygen <=> Phoenicoxanthin + 2 Acceptor + 3 H2O (R07566, EC 1.14.99.64). Catalysed by beta-carotene/zeaxanthin 4-ketolase: IALB_0392.
* Adonixanthin => Astaxanthin. Adonixanthin + 2 Reduced acceptor + 2 Oxygen <=> Astaxanthin + 2 Acceptor + 3 H2O (R07573, EC 1.14.99.64). Catalysed by beta-carotene/zeaxanthin 4-ketolase: IALB_0392.
* 3-Hydroxyechinenone => Phoenicoxanthin. 3-Hydroxyechinenone + 2 Reduced acceptor + 2 Oxygen <=> Phoenicoxanthin + 2 Acceptor + 3 H2O (R07567, EC 1.14.99.63). Catalysed by beta-carotene/zeaxanthin 4-ketolase: IALB_0392.
* Zeaxanthin => Adonixanthin. Zeaxanthin + 2 Reduced acceptor + 2 Oxygen <=> Adonixanthin + 2 Acceptor + 3 H2O (R07571, EC 1.14.99.64). Catalysed by beta-carotene/zeaxanthin 4-ketolase: IALB_0392.
* beta-Cryptoxanthin => 3'-Hydroxyechinenone. beta-Cryptoxanthin + 2 Reduced acceptor + 2 Oxygen <=> 3'-Hydroxyechinenone + 2 Acceptor + 3 H2O (R07564, EC 1.14.99.63). Catalysed by beta-carotene/zeaxanthin 4-ketolase: IALB_0392.
* beta-Cryptoxanthin => 3-Hydroxyechinenone. beta-Cryptoxanthin + 2 Reduced acceptor + 2 Oxygen <=> 3-Hydroxyechinenone + 2 Acceptor + 3 H2O (R07565, EC 1.14.99.64). Catalysed by beta-carotene/zeaxanthin 4-ketolase: IALB_0392.

Modules complete in this genome
* Lycopene biosynthesis, geranylgeranyl-PP => lycopene (M00097)
